L-proline degradation into L-glutamate in Psychrobacter arcticus 273-4

Class: Amino-acid degradation. Proteins placed by automatic annotation (unreviewed entries).

Sub-pathway: L-glutamate from L-proline
Step 2 of 2: L-glutamate gamma-semialdehyde dehydrogenase (EC 1.2.1.88); proline dehydrogenase (EC 1.5.5.2). Genes: Psyc_1249 (Q4FSA9)
  L-glutamate 5-semialdehyde + NAD(+) + H2O = L-glutamate + NADH + 2 H(+) [RHEA:30235]
  L-proline + a quinone = (S)-1-pyrroline-5-carboxylate + a quinol + H(+) [RHEA:23784]
